Organism: Citrus x clementina. Proteins placed by automatic annotation (unreviewed entries).

Other members. Genes: CICLE_v10020553mg (V4T7T1), CICLE_v10024062mg (V4TX69), CICLE_v10024495mg (V4VT59)

Pathway: biotin biosynthesis (cofactor biosynthesis) in Citrus x clementina.
